Aromatic amino acid biosynthesis in Tomitella fengzijianii HY188

Genome GCF_007559025.1 (Actinomycetota); 17 of 23 orthologous groups present.

- AroG1, 3-deoxy-D-arabino-heptulosonate 7-phosphate (DAHP) synthase (COG0722; EC 2.5.1.54): FO059_RS07035 (WP_143907522.1, 376 aa)
- AroG2, 3-deoxy-D-arabino-heptulosonate 7-phosphate (DAHP) synthase (COG3200; EC 2.5.1.54): FO059_RS11885 (WP_143909016.1, 462 aa)
- AroB, 3-dehydroquinate synthetase (COG0337; EC 4.2.3.4): FO059_RS09205 (WP_143908186.1, 374 aa)
- AroQ, 3-dehydroquinate dehydratase (COG0757; EC 4.2.1.10): FO059_RS09200 (WP_143908184.1, 142 aa)
- AroE, Shikimate 5-dehydrogenase (COG0169; EC 1.1.1.25): FO059_RS09225 (WP_143908195.1, 277 aa), FO059_RS15930 (WP_143910835.1, 269 aa)
- AroK, Shikimate kinase (COG0703; EC 2.7.1.71): FO059_RS09210 (WP_143908188.1, 200 aa)
- AroA, 5-enolpyruvylshikimate-3-phosphate synthase (COG0128; EC 2.5.1.19): FO059_RS13825 (WP_143909597.1, 431 aa)
- AroC, Chorismate synthase (COG0082; EC 4.2.3.5): FO059_RS09215 (WP_143908191.1, 395 aa)
- PheA, Chorismate mutase (COG1605; EC 5.4.99.5): FO059_RS06325 (WP_233266816.1, 101 aa)
- PheA2, Prephenate dehydratase (COG0077; EC 4.2.1.51): FO059_RS01975 (WP_143910344.1, 310 aa)
- TyrA, Prephenate dehydrogenase (COG0287; EC 1.3.1.12): FO059_RS02340 (WP_268968811.1, 343 aa)
- TrpE, Anthranilate/para-aminobenzoate synthases component I (COG0147): FO059_RS06545 (WP_143907355.1, 472 aa), FO059_RS11485 (WP_143908897.1, 527 aa)
- PabA, Anthranilate/para-aminobenzoate synthase component II (glutamine amidotransferase) (COG0512): FO059_RS00505 (WP_143905453.1, 216 aa)
- TrpD, Anthranilate phosphoribosyltransferase glycosyltransferase domain (COG0547; EC 2.4.2.18): FO059_RS11960 (WP_143909041.1, 362 aa)
- TrpC, Indole-3-glycerol phosphate synthase (COG0134; EC 4.1.1.48): FO059_RS11475 (WP_143908893.1, 269 aa)
- TrpA, Tryptophan synthase alpha chain (COG0159; EC 4.2.1.20): FO059_RS11465 (WP_143908889.1, 265 aa)
- TrpB, Tryptophan synthase beta chain (COG0133; EC 4.2.1.20): FO059_RS11470 (WP_233267098.1, 440 aa)
Not found in this genome: AroGA (COG2876), AroD (COG0710), AroK2 (COG1685), AroH (COG4401), TrpF (COG0135), TrpB2 (COG1350)
